Glycerolipid metabolism - Thermococcus sp. 2319x1
KEGG pathway thv00561
Organism: Thermococcus sp. 2319x1 (Prokaryotes > Archaea > Methanobacteriota > Thermococcus)
Genes are placed on KEGG's reference pathway by orthology. The organism may not use every step.
Class: Metabolism > Lipid metabolism

Reactions:
  Glycerol => sn-Glycerol 3-phosphate. ATP + Glycerol <=> ADP + sn-Glycerol 3-phosphate (R00847, EC 2.7.1.30). Catalysed by glycerol kinase: ADU37_CDS09500.
  D-Glycerate => 2-Phospho-D-glycerate. D-Glycerate + ATP <=> 2-Phospho-D-glycerate + ADP (R08572, EC 2.7.1.165). Catalysed by glycerate 2-kinase: ADU37_CDS16590.
